# Ruvbl2
Organism: Mus musculus (translated from human by orthology)
Evidence: text mining, prediction, high-throughput screens or automatic expansion of pathway diagrams; not curated as such by hand
Identifier: Q9WTM5
Protein name: RuvB-like 2

Text-mined or predicted regulation:
- Myc (Myc proto-oncogene protein) induces transcription of Ruvbl2 [TFactS, DoRothEA confidence D; PMID 11983916]
- Transcription factors without a cited paper, each regulates transcription of Ruvbl2: Cebpa, Egr1, Ets1, Fos, Mitf, Stat1, Tfap2c [PAZAR, DoRothEA confidence D]; Ctcf [ENCODE-proximal, PAZAR, DoRothEA confidence D]; E2f1 [ARACNe-GTEx, RegNetwork, TRED, DoRothEA confidence D]; Pou2f1, Sp2 [ReMap, DoRothEA confidence D]; Tp53 [ARACNe-GTEx, PAZAR, DoRothEA confidence D]
- Phosphorylation at Ser220 by Map3k7 [PhosphoNetworks]
- Phosphorylation at Ser262 by Tgfbr2 [PhosphoNetworks]; Tnni3k [PhosphoNetworks]
- Phosphorylation at Thr265 by Tgfbr2 [PhosphoNetworks]
- Phosphorylation at Thr338 by Map3k7 [PhosphoNetworks]; Stk16 [PhosphoNetworks]
- Phosphorylation at Ser339 by Pim1 [PhosphoNetworks]; Prkaca [PhosphoNetworks]
- Phosphorylation at Tyr340 by Ptk6 [PhosphoNetworks]